Organism: Labeo rohita. Proteins placed by automatic annotation (unreviewed entries).

Sub-pathway: UMP from uridine
Step 1 of 1: uridine/cytidine kinase (EC 2.7.1.48). Genes: ROHU_018549 (A0A498NAI4)
  uridine + ATP = UMP + ADP + H(+) [RHEA:16825]
  cytidine + ATP = CMP + ADP + H(+) [RHEA:24674]
Step 1 of 1: uridine/cytidine kinase (EC 2.7.1.48). Genes: ROHU_009294 (A0A498LEM1), ROHU_017407 (A0A498NGD2)
  cytidine + ATP = CMP + ADP + H(+) [RHEA:24674]
  uridine + ATP = UMP + ADP + H(+) [RHEA:16825]

Sub-pathway: uracil from uridine (phosphorylase route)
Step 1 of 1: uridine phosphorylase (EC 2.4.2.3); pyrimidine-nucleoside phosphorylase (EC 2.4.2.2). Genes: ROHU_031220 (A0A498LNV1), ROHU_005734 (A0A498MVF6)
  uridine + phosphate = alpha-D-ribose 1-phosphate + uracil [RHEA:24388]

Pathway: UMP biosynthesis via salvage pathway (pyrimidine metabolism) in Labeo rohita.
